Organism: Camelina sativa
Source: PlantRegMap
Method: promoter motif matches that lie in conserved elements or pass the FunTFBS conservation filter

Targets with a functional binding site (FunTFBS) (67):
Csa11g010780, Csa14g055800, Csa05g064760, Csa17g020830, Csa19g036690, Csa11g003610, Csa04g007650, Csa20g019310, Csa02g076520, Csa09g072030, Csa11g013550, Csa13g022250, Csa16g032320, Csa08g008450, Csa14g026250, Csa05g002670, Csa19g039670, Csa17g010140, Csa14g020470, Csa12g024830, Csa15g051510, Csa17g001570, Csa19g034310, Csa07g050460, Csa01g031180,
Csa13g056810, Csa16g034020, Csa13g019110, Csa07g047710, Csa20g002770, Csa16g049850, Csa11g009930, Csa01g028160, Csa17g020840, Csa16g007840, Csa16g049860, Csa08g014860, Csa18g027060, Csa18g033530, Csa13g016620, Csa00486s060, Csa10g016170, Csa16g040310, Csa11g016160, Csa13g025040, Csa07g061910, Csa01g030810, Csa14g020460, Csa04g065580, Csa10g001980,
Csa19g022420, Csa08g010250, Csa11g011030, Csa20g023990, Csa14g039190, Csa15g026830, Csa05g086220, Csa11g032800, Csa16g038950, Csa17g010010, Csa09g011410, Csa20g009750, Csa03g061270, Csa12g025220, Csa07g006980, Csa01g016680, Csa10g015780

Regulon: Csa12g004840 targets
